# Fatty acid degradation - Woeseia oceani
KEGG pathway woc00071
Organism: Woeseia oceani (Prokaryotes > Bacteria > other Gammaproteobacteria > Woeseia)
Derived from the reference map by orthology, which does not show that the pathway is active here.
Class: Metabolism > Lipid metabolism

## beta-Oxidation (module M00087, complete in this genome)
(1) Palmitoyl-CoA => trans-Hexadec-2-enoyl-CoA. Palmitoyl-CoA + FAD <=> trans-Hexadec-2-enoyl-CoA + FADH2 (R01279, EC 1.3.8.7, 1.3.8.8, 1.3.99.-). Catalysed by acyl-CoA dehydrogenase: BA177_09630, BA177_02030; long-chain-acyl-CoA dehydrogenase: BA177_11745; acyl-CoA dehydrogenase: fadE (BA177_02305).
(2) trans-Hexadec-2-enoyl-CoA <=> (S)-3-Hydroxyhexadecanoyl-CoA. (S)-3-Hydroxyhexadecanoyl-CoA <=> trans-Hexadec-2-enoyl-CoA + H2O (R04738, EC 4.2.1.17). Catalysed by 3-hydroxyacyl-CoA dehydrogenase / enoyl-CoA hydratase / 3-hydroxybutyryl-CoA epimerase: BA177_11755, BA177_09450.
(3) (S)-3-Hydroxyhexadecanoyl-CoA <=> 3-Oxopalmitoyl-CoA. (S)-3-Hydroxyhexadecanoyl-CoA + NAD+ <=> 3-Oxopalmitoyl-CoA + NADH + H+ (R04737, EC 1.1.1.35). Catalysed by 3-hydroxyacyl-CoA dehydrogenase / enoyl-CoA hydratase / 3-hydroxybutyryl-CoA epimerase: BA177_11755, BA177_09450; 3-hydroxyacyl-CoA dehydrogenase: BA177_14660.
(4) 3-Oxopalmitoyl-CoA <=> Tetradecanoyl-CoA + Acetyl-CoA. Reaction R03991. No gene is listed for this step.
(5) Tetradecanoyl-CoA => trans-Tetradec-2-enoyl-CoA. Tetradecanoyl-CoA + FAD <=> trans-Tetradec-2-enoyl-CoA + FADH2 (R03990, EC 1.3.8.7, 1.3.8.8, 1.3.99.-). Catalysed by acyl-CoA dehydrogenase: BA177_09630, BA177_02030; long-chain-acyl-CoA dehydrogenase: BA177_11745; acyl-CoA dehydrogenase: fadE.
(6) trans-Tetradec-2-enoyl-CoA <=> (S)-3-Hydroxytetradecanoyl-CoA. (S)-3-Hydroxytetradecanoyl-CoA <=> trans-Tetradec-2-enoyl-CoA + H2O (R04740, EC 4.2.1.17). Catalysed by 3-hydroxyacyl-CoA dehydrogenase / enoyl-CoA hydratase / 3-hydroxybutyryl-CoA epimerase: BA177_11755, BA177_09450.
(7) (S)-3-Hydroxytetradecanoyl-CoA <=> 3-Oxotetradecanoyl-CoA. (S)-3-Hydroxytetradecanoyl-CoA + NAD+ <=> 3-Oxotetradecanoyl-CoA + NADH (R04739, EC 1.1.1.35). Catalysed by 3-hydroxyacyl-CoA dehydrogenase / enoyl-CoA hydratase / 3-hydroxybutyryl-CoA epimerase: BA177_11755, BA177_09450; 3-hydroxyacyl-CoA dehydrogenase: BA177_14660.
(8) 3-Oxotetradecanoyl-CoA <=> Lauroyl-CoA + Acetyl-CoA. Reaction R03858. No gene is listed for this step.
(9) Lauroyl-CoA => 2-trans-Dodecenoyl-CoA. Lauroyl-CoA + FAD <=> 2-trans-Dodecenoyl-CoA + FADH2 (R03857, EC 1.3.8.7, 1.3.8.8, 1.3.99.-). Catalysed by acyl-CoA dehydrogenase: BA177_09630, BA177_02030; long-chain-acyl-CoA dehydrogenase: BA177_11745; acyl-CoA dehydrogenase: fadE.
(10) 2-trans-Dodecenoyl-CoA <=> (S)-3-Hydroxydodecanoyl-CoA. (S)-3-Hydroxydodecanoyl-CoA <=> 2-trans-Dodecenoyl-CoA + H2O (R04170, EC 4.2.1.17). Catalysed by 3-hydroxyacyl-CoA dehydrogenase / enoyl-CoA hydratase / 3-hydroxybutyryl-CoA epimerase: BA177_11755, BA177_09450.
(11) (S)-3-Hydroxydodecanoyl-CoA <=> 3-Oxododecanoyl-CoA. (S)-3-Hydroxydodecanoyl-CoA + NAD+ <=> 3-Oxododecanoyl-CoA + NADH + H+ (R04741, EC 1.1.1.35). Catalysed by 3-hydroxyacyl-CoA dehydrogenase / enoyl-CoA hydratase / 3-hydroxybutyryl-CoA epimerase: BA177_11755, BA177_09450; 3-hydroxyacyl-CoA dehydrogenase: BA177_14660.
(12) 3-Oxododecanoyl-CoA <=> Decanoyl-CoA + Acetyl-CoA. Reaction R04742. No gene is listed for this step.
(13) Decanoyl-CoA => trans-Dec-2-enoyl-CoA. Decanoyl-CoA + FAD <=> trans-Dec-2-enoyl-CoA + FADH2 (R04754, EC 1.3.8.7, 1.3.8.8, 1.3.99.-). Catalysed by acyl-CoA dehydrogenase: BA177_09630, BA177_02030; long-chain-acyl-CoA dehydrogenase: BA177_11745; acyl-CoA dehydrogenase: fadE.
(14) trans-Dec-2-enoyl-CoA <=> (S)-Hydroxydecanoyl-CoA. (S)-Hydroxydecanoyl-CoA <=> trans-Dec-2-enoyl-CoA + H2O (R04744, EC 4.2.1.17). Catalysed by 3-hydroxyacyl-CoA dehydrogenase / enoyl-CoA hydratase / 3-hydroxybutyryl-CoA epimerase: BA177_11755, BA177_09450.
(15) (S)-Hydroxydecanoyl-CoA <=> 3-Oxodecanoyl-CoA. (S)-Hydroxydecanoyl-CoA + NAD+ <=> 3-Oxodecanoyl-CoA + NADH + H+ (R04743, EC 1.1.1.35). Catalysed by 3-hydroxyacyl-CoA dehydrogenase: BA177_14660.
(16) 3-Oxodecanoyl-CoA <=> Octanoyl-CoA + Acetyl-CoA. Reaction R03778. No gene is listed for this step.
(17) Octanoyl-CoA => trans-Oct-2-enoyl-CoA. Octanoyl-CoA + FAD <=> trans-Oct-2-enoyl-CoA + FADH2 (R03777, EC 1.3.8.7, 1.3.8.8, 1.3.99.-). Catalysed by acyl-CoA dehydrogenase: BA177_09630, BA177_02030; long-chain-acyl-CoA dehydrogenase: BA177_11745; acyl-CoA dehydrogenase: fadE.
(18) trans-Oct-2-enoyl-CoA <=> (S)-3-Hydroxyoctanoyl-CoA. (S)-3-Hydroxyoctanoyl-CoA <=> trans-Oct-2-enoyl-CoA + H2O (R04746, EC 4.2.1.17). Catalysed by 3-hydroxyacyl-CoA dehydrogenase / enoyl-CoA hydratase / 3-hydroxybutyryl-CoA epimerase: BA177_11755, BA177_09450.
(19) (S)-3-Hydroxyoctanoyl-CoA <=> 3-Oxooctanoyl-CoA. (S)-3-Hydroxyoctanoyl-CoA + NAD+ <=> 3-Oxooctanoyl-CoA + NADH + H+ (R04745, EC 1.1.1.35). Catalysed by 3-hydroxyacyl-CoA dehydrogenase / enoyl-CoA hydratase / 3-hydroxybutyryl-CoA epimerase: BA177_11755, BA177_09450; 3-hydroxyacyl-CoA dehydrogenase: BA177_14660.
(20) 3-Oxooctanoyl-CoA <=> Hexanoyl-CoA + Acetyl-CoA. Reaction R04747. No gene is listed for this step.
(21) Hexanoyl-CoA => trans-Hex-2-enoyl-CoA. Hexanoyl-CoA + FAD <=> trans-Hex-2-enoyl-CoA + FADH2 (R04751, EC 1.3.8.7, 1.3.8.8, 1.3.99.-). Catalysed by acyl-CoA dehydrogenase: BA177_09630, BA177_02030; long-chain-acyl-CoA dehydrogenase: BA177_11745; acyl-CoA dehydrogenase: fadE.
(22) trans-Hex-2-enoyl-CoA <=> (S)-Hydroxyhexanoyl-CoA. (S)-Hydroxyhexanoyl-CoA <=> trans-Hex-2-enoyl-CoA + H2O (R04749, EC 4.2.1.17). Catalysed by 3-hydroxyacyl-CoA dehydrogenase / enoyl-CoA hydratase / 3-hydroxybutyryl-CoA epimerase: BA177_11755, BA177_09450.
(23) (S)-Hydroxyhexanoyl-CoA <=> 3-Oxohexanoyl-CoA. (S)-Hydroxyhexanoyl-CoA + NAD+ <=> 3-Oxohexanoyl-CoA + NADH + H+ (R04748, EC 1.1.1.35). Catalysed by 3-hydroxyacyl-CoA dehydrogenase / enoyl-CoA hydratase / 3-hydroxybutyryl-CoA epimerase: BA177_11755, BA177_09450; 3-hydroxyacyl-CoA dehydrogenase: BA177_14660.
(24) 3-Oxohexanoyl-CoA <=> Butanoyl-CoA + Acetyl-CoA. Acetyl-CoA + Butanoyl-CoA <=> CoA + 3-Oxohexanoyl-CoA (R01177, EC 2.3.1.9). Catalysed by acetyl-CoA C-acetyltransferase: BA177_11760, BA177_05865, BA177_12140, BA177_00605.
(25) Butanoyl-CoA => Crotonoyl-CoA. Butanoyl-CoA + FAD <=> FADH2 + Crotonoyl-CoA (R01175, EC 1.3.8.7, 1.3.99.-). Catalysed by acyl-CoA dehydrogenase: BA177_09630, BA177_02030; acyl-CoA dehydrogenase: fadE.
(26) Crotonoyl-CoA <=> (S)-3-Hydroxybutanoyl-CoA. (S)-3-Hydroxybutanoyl-CoA <=> Crotonoyl-CoA + H2O (R03026, EC 4.2.1.17). Catalysed by 3-hydroxyacyl-CoA dehydrogenase / enoyl-CoA hydratase / 3-hydroxybutyryl-CoA epimerase: BA177_11755, BA177_09450.
(27) (S)-3-Hydroxybutanoyl-CoA <=> Acetoacetyl-CoA. (S)-3-Hydroxybutanoyl-CoA + NAD+ <=> Acetoacetyl-CoA + NADH + H+ (R01975, EC 1.1.1.35). Catalysed by 3-hydroxyacyl-CoA dehydrogenase / enoyl-CoA hydratase / 3-hydroxybutyryl-CoA epimerase: BA177_11755, BA177_09450; 3-hydroxyacyl-CoA dehydrogenase: BA177_14660.
(28) Acetoacetyl-CoA <=> Acetyl-CoA. 2 Acetyl-CoA <=> CoA + Acetoacetyl-CoA (R00238, EC 2.3.1.9). Catalysed by acetyl-CoA C-acetyltransferase: BA177_11760, BA177_05865, BA177_12140, BA177_00605.

## Further reactions
- Hexadecanoic acid <=> Palmitoyl-CoA. ATP + Hexadecanoic acid + CoA <=> AMP + Palmitoyl-CoA + Diphosphate (R01280, EC 6.2.1.3). Catalysed by long-chain-fatty-acid---CoA ligase: BA177_17855, BA177_06785.
- (S)-3-Hydroxybutanoyl-CoA <=> (R)-3-Hydroxybutanoyl-CoA (R03276, EC 5.1.2.3). Catalysed by 3-hydroxyacyl-CoA dehydrogenase / enoyl-CoA hydratase / 3-hydroxybutyryl-CoA epimerase: BA177_11755, BA177_09450.
- Glutaryl-CoA => Crotonoyl-CoA. Glutaryl-CoA + FAD <=> FADH2 + Crotonoyl-CoA + CO2 (R02487, EC 1.3.8.6). Catalysed by glutaryl-CoA dehydrogenase: BA177_00680.
- Primary alcohol <=> Aldehyde. Primary alcohol + NAD+ <=> Aldehyde + NADH + H+ (R00623, EC 1.1.1.1). Catalysed by S-(hydroxymethyl)glutathione dehydrogenase / alcohol dehydrogenase: BA177_03350.
- Aldehyde <=> Fatty acid. Aldehyde + NAD+ + H2O <=> Fatty acid + NADH + H+ (R00631, EC 1.2.1.3). Catalysed by aldehyde dehydrogenase (NAD+): BA177_07070, BA177_15420.
- Fatty acid => omega-Hydroxy fatty acid. Fatty acid + Oxygen + 2 Reduced rubredoxin + 2 H+ <=> omega-Hydroxy fatty acid + 2 Oxidized rubredoxin + H2O (R01347, EC 1.14.15.3). Catalysed by alkane 1-monooxygenase: BA177_08740.
- Oxidized rubredoxin => Reduced rubredoxin. 2 Reduced rubredoxin + NAD+ + H+ <=> 2 Oxidized rubredoxin + NADH (R02000, EC 1.18.1.3). Catalysed by 3-phenylpropionate/trans-cinnamate dioxygenase ferredoxin reductase component: BA177_07100.
- Reduced rubredoxin + Alkane => Primary alcohol + Oxidized rubredoxin. Alkane + 2 Reduced rubredoxin + Oxygen + 2 H+ <=> 2 Oxidized rubredoxin + Primary alcohol + H2O (R02281, EC 1.14.15.3). Catalysed by alkane 1-monooxygenase: BA177_08740.

## Modules complete in this genome
- beta-Oxidation, acyl-CoA synthesis (M00086)
- beta-Oxidation (M00087)
